ecModel_batch_curated (Yeast-Species-GEMs, ec_Kluyveromyces_marxianus_GEM): 2-Oxocarboxylic acid metabolism
Organism: Kluyveromyces marxianus
92 reactions and 36 genes.

1. 2-methylcitrate synthase (r_0028), EC 2.3.3.1
   H2O + oxaloacetate + propionyl-CoA -> 2-methylcitrate + CoA + H+  (mitochondrion)
   Genes: CIT3 [W0TFA8_KLUMD]

2. homocitrate synthase (r_0543), EC 2.3.3.14
   2-oxoglutarate + acetyl-CoA + H2O -> CoA + H+ + homocitrate  (nucleus)
   Genes: LYS21 [W0TI30_KLUMD] or LYS20 [YDL182W]

3. isocitrate dehydrogenase (NADP+), peroxisomal (r_0661), EC 1.1.1.42
   isocitrate + NADP(+) -> 2-oxoglutarate + CO2 + NADPH  (peroxisome)
   Genes: IDP3 [YNL009W]

4. aspartate transaminase (r_0218), EC 2.6.1.1
   2-oxoglutarate + L-aspartate -> L-glutamate + oxaloacetate  (peroxisome)
   Genes: AAT2 [W0T8Z5_KLUMD]

5. tyrosine transaminase (r_1065), EC 2.6.1.1
   3-(4-hydroxyphenyl)pyruvate + L-glutamate -> 2-oxoglutarate + L-tyrosine  (peroxisome)
   Genes: AAT2 [W0T8Z5_KLUMD]

6. L-erythro-4-hydroxyglutamate:2-oxoglutarate aminotransferase (r_0683), EC 2.6.1.1
   2-oxoglutarate + erythro-4-hydroxy-L-glutamic acid -> 4-hydroxy-2-oxoglutarate + L-glutamate  (peroxisome)
   Genes: AAT2 [W0T8Z5_KLUMD]

7. aspartate transaminase (reversible) (r_0218_REV), EC 2.6.1.1
   L-glutamate + oxaloacetate -> 2-oxoglutarate + L-aspartate  (peroxisome)
   Genes: AAT2 [W0T8Z5_KLUMD]

8. citrate synthase, peroxisomal (r_0301), EC 2.3.3.16
   acetyl-CoA + H2O + oxaloacetate -> citrate + CoA + H+  (peroxisome)
   Genes: CIT2 [YCR005C]

9. 2-oxo-4-methyl-3-carboxypentanoate decarboxylation (No1) (r_0030No1)
   (2S)-2-isopropyl-3-oxosuccinate [mitochondrion] + H+ [mitochondrion] + 2.2474e-07 prot_W0T5N8 [cytoplasm] -> 4-methyl-2-oxopentanoate [mitochondrion] + CO2 [mitochondrion]
   Genes: BAT1 [W0T5N8_KLUMD]

10. leucine transaminase (reversible) (No1) (r_0700_REVNo1)
   4-methyl-2-oxopentanoate [mitochondrion] + L-glutamate [mitochondrion] + 2.584e-07 prot_W0T5N8 [cytoplasm] -> 2-oxoglutarate [mitochondrion] + L-leucine [mitochondrion]
   Genes: BAT1 [W0T5N8_KLUMD]

11. L-alanine transaminase (r_0674), EC 2.6.1.2
   2-oxoglutarate + L-alanine -> L-glutamate + pyruvate  (mitochondrion)
   Genes: ALT1 [W0TAU8_KLUMD]

12. acteylornithine transaminase (r_0118), EC 2.6.1.11
   2-acetamido-5-oxopentanoate + L-glutamate -> 2-oxoglutarate + N(2)-acetyl-L-ornithine  (mitochondrion)
   Genes: ARG8 [W0TIQ0_KLUMD]

13. homocitrate synthase (r_1838), EC 2.3.3.14
   2-oxoglutarate + acetyl-CoA + H2O -> CoA + H+ + homocitrate  (mitochondrion)
   Genes: LYS21 [W0TI30_KLUMD] or LYS20 [YDL182W]

14. 2-methylcitrate dehydratase (No1) (r_0027No1)
   homocitrate [mitochondrion] + 0.00011111 prot_W0T899 [cytoplasm] -> but-1-ene-1,2,4-tricarboxylic acid [mitochondrion] + H2O [mitochondrion]
   Genes: LYS4 [W0T899_KLUMD]

15. homoacontinate hydratase (arm) (arm_r_0542)
   but-1-ene-1,2,4-tricarboxylic acid + H2O -> pmet_r_0542  (mitochondrion)
   Genes: ACO2 [W0T7K6_KLUMD] or LYS4 [W0T899_KLUMD]

16. homoacontinate hydratase (No1) (r_0542No1)
   pmet_r_0542 [mitochondrion] + 0.00037037 prot_W0T7K6 [cytoplasm] -> homoisocitrate [mitochondrion]
   Genes: ACO2 [W0T7K6_KLUMD]

17. homoisocitrate dehydrogenase (r_0545), EC 1.1.1.87
   homoisocitrate + NAD -> 2-oxoadipic acid + CO2 + H+ + NADH  (mitochondrion)
   Genes: LYS12 [W0TI04_KLUMD]

18. homoacontinate hydratase (reversible) (arm) (arm_r_0542_REV)
   homoisocitrate -> pmet_r_0542_REV  (mitochondrion)
   Genes: ACO2 [W0T7K6_KLUMD] or LYS4 [W0T899_KLUMD]

19. homoacontinate hydratase (reversible) (No1) (r_0542_REVNo1)
   1.382e-10 prot_W0T7K6 [cytoplasm] + pmet_r_0542_REV [mitochondrion] -> but-1-ene-1,2,4-tricarboxylic acid [mitochondrion] + H2O [mitochondrion]
   Genes: ACO2 [W0T7K6_KLUMD]

20. 2-methylcitrate dehydratase (reversible) (No1) (r_0027_REVNo1)
   but-1-ene-1,2,4-tricarboxylic acid [mitochondrion] + H2O [mitochondrion] + 0.00011111 prot_W0T899 [cytoplasm] -> homocitrate [mitochondrion]
   Genes: LYS4 [W0T899_KLUMD]

21. homoacontinate hydratase (reversible) (No2) (r_0542_REVNo2)
   0.00011111 prot_W0T899 [cytoplasm] + pmet_r_0542_REV [mitochondrion] -> but-1-ene-1,2,4-tricarboxylic acid [mitochondrion] + H2O [mitochondrion]
   Genes: LYS4 [W0T899_KLUMD]

22. homoacontinate hydratase (No2) (r_0542No2)
   0.00011111 prot_W0T899 [cytoplasm] + pmet_r_0542 [mitochondrion] -> homoisocitrate [mitochondrion]
   Genes: LYS4 [W0T899_KLUMD]

23. isoleucine transaminase (No1) (r_0664No1)
   2-oxoglutarate [mitochondrion] + L-isoleucine [mitochondrion] + 2.584e-07 prot_W0T5N8 [cytoplasm] -> (S)-3-methyl-2-oxopentanoate [mitochondrion] + L-glutamate [mitochondrion]
   Genes: BAT1 [W0T5N8_KLUMD]

24. isoleucine transaminase (reversible) (No1) (r_0664_REVNo1)
   (S)-3-methyl-2-oxopentanoate [mitochondrion] + L-glutamate [mitochondrion] + 2.584e-07 prot_W0T5N8 [cytoplasm] -> 2-oxoglutarate [mitochondrion] + L-isoleucine [mitochondrion]
   Genes: BAT1 [W0T5N8_KLUMD]

25. L-erythro-4-hydroxyglutamate:2-oxoglutarate aminotransferase (No1) (r_0682No1)
   2-oxoglutarate [mitochondrion] + erythro-4-hydroxy-L-glutamic acid [mitochondrion] + 8.6266e-07 prot_W0T718 [cytoplasm] -> 4-hydroxy-2-oxoglutarate [mitochondrion] + L-glutamate [mitochondrion]
   Genes: AAT1 [W0T718_KLUMD]

26. L-alanine transaminase (reversible) (r_0674_REV), EC 2.6.1.2
   L-glutamate + pyruvate -> 2-oxoglutarate + L-alanine  (mitochondrion)
   Genes: ALT1 [W0TAU8_KLUMD]

27. leucine transaminase (No1) (r_0700No1)
   2-oxoglutarate [mitochondrion] + L-leucine [mitochondrion] + 3.0933e-07 prot_W0T5N8 [cytoplasm] -> 4-methyl-2-oxopentanoate [mitochondrion] + L-glutamate [mitochondrion]
   Genes: BAT1 [W0T5N8_KLUMD]

28. aspartate transaminase (No1) (r_0217No1)
   L-glutamate [mitochondrion] + oxaloacetate [mitochondrion] + 4.8393e-07 prot_W0T718 [cytoplasm] -> 2-oxoglutarate [mitochondrion] + L-aspartate [mitochondrion]
   Genes: AAT1 [W0T718_KLUMD]

29. valine transaminase, mitochondiral (No1) (r_1088No1)
   2-oxoglutarate [mitochondrion] + L-valine [mitochondrion] + 2.2474e-07 prot_W0T5N8 [cytoplasm] -> 3-methyl-2-oxobutanoate [mitochondrion] + L-glutamate [mitochondrion]
   Genes: BAT1 [W0T5N8_KLUMD]

30. 2-isopropylmalate synthase (r_0025), EC 2.3.3.13
   3-methyl-2-oxobutanoate + acetyl-CoA + H2O -> 2-isopropylmalate + CoA + H+  (mitochondrion)
   Genes: LEU4 [W0TE03_KLUMD]

31. valine transaminase, mitochondiral (reversible) (No1) (r_1088_REVNo1)
   3-methyl-2-oxobutanoate [mitochondrion] + L-glutamate [mitochondrion] + 2.584e-07 prot_W0T5N8 [cytoplasm] -> 2-oxoglutarate [mitochondrion] + L-valine [mitochondrion]
   Genes: BAT1 [W0T5N8_KLUMD]

32. N-acteylglutamate synthase (arm) (arm_r_0761)
   acetyl-CoA + L-glutamate -> pmet_r_0761  (mitochondrion)
   Genes: ARG2 [W0T778_KLUMD] or ARG7 [W0TCW7_KLUMD]

33. N-acteylglutamate synthase (No1) (r_0761No1)
   pmet_r_0761 [mitochondrion] + 0.0012626 prot_W0T778 [cytoplasm] -> CoA [mitochondrion] + H+ [mitochondrion] + N-acetyl-L-glutamate [mitochondrion]
   Genes: ARG2 [W0T778_KLUMD]

34. acetylglutamate kinase (r_0115), EC 1.2.1.38, 2.7.2.8
   ATP + N-acetyl-L-glutamate -> ADP + N-acetyl-L-gamma-glutamyl phosphate  (mitochondrion)
   Genes: ARG5,6 [W0TG27_KLUMD]

35. N-acetyl-g-glutamyl-phosphate reductase (r_0759), EC 1.2.1.38, 2.7.2.8
   H+ + N-acetyl-L-gamma-glutamyl phosphate + NADPH -> 2-acetamido-5-oxopentanoate + NADP(+) + phosphate  (mitochondrion)
   Genes: ARG5,6 [W0TG27_KLUMD]

36. isocitrate dehydrogenase (No1) (r_2131No1)
   isocitrate [mitochondrion] + NADP(+) [mitochondrion] + 4.7646e-06 prot_W0TEG4 [cytoplasm] -> 2-oxoglutarate [mitochondrion] + CO2 [mitochondrion] + NADPH [mitochondrion]
   Genes: IDP1 [W0TEG4_KLUMD]

37. N-acteylglutamate synthase (reversible) (arm) (arm_r_0761_REV)
   CoA + H+ + N-acetyl-L-glutamate -> pmet_r_0761_REV  (mitochondrion)
   Genes: ARG2 [W0T778_KLUMD] or ARG7 [W0TCW7_KLUMD]

38. N-acteylglutamate synthase (reversible) (No1) (r_0761_REVNo1)
   0.00035613 prot_W0T778 [cytoplasm] + pmet_r_0761_REV [mitochondrion] -> acetyl-CoA [mitochondrion] + L-glutamate [mitochondrion]
   Genes: ARG2 [W0T778_KLUMD]

39. citrate synthase (r_0300), EC 2.3.3.1
   acetyl-CoA + H2O + oxaloacetate -> citrate + CoA + H+  (mitochondrion)
   Genes: CIT1 [W0T673_KLUMD] or CIT3 [W0TFA8_KLUMD]

40. citrate to cis-aconitate(3-) (r_0302), EC 4.2.1.3
   citrate -> cis-aconitate + H2O  (mitochondrion)
   Genes: ACO1 [YLR304C]

41. cis-aconitate(3-) to isocitrate (r_0280), EC 4.2.1.3
   cis-aconitate + H2O -> isocitrate  (mitochondrion)
   Genes: ACO1 [YLR304C]

42. isocitrate dehydrogenase (NAD+) (r_0658), EC 1.1.1.41
   isocitrate + NAD -> 2-oxoglutarate + CO2 + NADH  (mitochondrion)
   Genes: IDH1 [W0TGG7_KLUMD] and IDH2 [W0T7K3_KLUMD]

43. cis-aconitate(3-) to isocitrate (reversible) (r_0280_REV), EC 4.2.1.3
   isocitrate -> cis-aconitate + H2O  (mitochondrion)
   Genes: ACO1 [YLR304C]

44. citrate to cis-aconitate(3-) (reversible) (r_0302_REV), EC 4.2.1.3
   cis-aconitate + H2O -> citrate  (mitochondrion)
   Genes: ACO1 [YLR304C]

45. ornithine transacetylase (No1) (r_0818No1)
   L-glutamate [mitochondrion] + N(2)-acetyl-L-ornithine [mitochondrion] + 0.0012626 prot_W0TCW7 [cytoplasm] -> N-acetyl-L-glutamate [mitochondrion] + ornithine [mitochondrion]
   Genes: ARG7 [W0TCW7_KLUMD]

46. N-acteylglutamate synthase (reversible) (No2) (r_0761_REVNo2)
   0.00035613 prot_W0TCW7 [cytoplasm] + pmet_r_0761_REV [mitochondrion] -> acetyl-CoA [mitochondrion] + L-glutamate [mitochondrion]
   Genes: ARG7 [W0TCW7_KLUMD]

47. N-acteylglutamate synthase (No2) (r_0761No2)
   pmet_r_0761 [mitochondrion] + 0.0012626 prot_W0TCW7 [cytoplasm] -> CoA [mitochondrion] + H+ [mitochondrion] + N-acetyl-L-glutamate [mitochondrion]
   Genes: ARG7 [W0TCW7_KLUMD]

48. 2-aceto-2-hydroxybutanoate synthase (arm) (arm_r_0016)
   2-oxobutanoate + H+ + pyruvate -> pmet_r_0016  (mitochondrion)
   Genes: (ILV6 [W0T8S2_KLUMD] and ILV2 [W0T7M0_KLUMD]) or ILV2 [W0T7M0_KLUMD]

49. 2-aceto-2-hydroxybutanoate synthase (No1) (r_0016No1)
   pmet_r_0016 [mitochondrion] + 1.7253e-05 prot_W0T7M0 [cytoplasm] + 1.7253e-05 prot_W0T8S2 [cytoplasm] -> (S)-2-acetyl-2-hydroxybutanoate [mitochondrion] + CO2 [mitochondrion]
   Genes: ILV6 [W0T8S2_KLUMD] and ILV2 [W0T7M0_KLUMD]

50. ketol-acid reductoisomerase (2-aceto-2-hydroxybutanoate) (No1) (r_0669No1)
   (S)-2-acetyl-2-hydroxybutanoate [mitochondrion] + H+ [mitochondrion] + NADPH [mitochondrion] + 0.00028345 prot_W0TAV6 [cytoplasm] -> (2R,3R)-2,3-dihydroxy-3-methylpentanoate [mitochondrion] + NADP(+) [mitochondrion]
   Genes: ILV5 [W0TAV6_KLUMD]

51. dihydroxy-acid dehydratase (2,3-dihydroxy-3-methylpentanoate) (r_0353), EC 4.2.1.9
   (2R,3R)-2,3-dihydroxy-3-methylpentanoate -> (S)-3-methyl-2-oxopentanoate + H2O  (mitochondrion)
   Genes: ILV3 [W0TB52_KLUMD]

52. 2-aceto-2-hydroxybutanoate synthase (No2) (r_0016No2)
   pmet_r_0016 [mitochondrion] + 1.7253e-05 prot_W0T7M0 [cytoplasm] -> (S)-2-acetyl-2-hydroxybutanoate [mitochondrion] + CO2 [mitochondrion]
   Genes: ILV2 [W0T7M0_KLUMD]

53. acetolactate synthase (arm) (arm_r_0097)
   H+ + 2 pyruvate -> pmet_r_0097  (mitochondrion)
   Genes: (ILV6 [W0T8S2_KLUMD] and ILV2 [W0T7M0_KLUMD]) or ILV2 [W0T7M0_KLUMD]

54. acetolactate synthase (No1) (r_0097No1)
   3.4507e-05 prot_W0T7M0 [cytoplasm] + 3.4507e-05 prot_W0T8S2 [cytoplasm] + pmet_r_0097 [mitochondrion] -> 2-acetyllactic acid [mitochondrion] + CO2 [mitochondrion]
   Genes: ILV6 [W0T8S2_KLUMD] and ILV2 [W0T7M0_KLUMD]

55. acetohydroxy acid isomeroreductase (No1) (r_0096No1)
   2-acetyllactic acid [mitochondrion] + H+ [mitochondrion] + NADPH [mitochondrion] + 0.00028345 prot_W0TAV6 [cytoplasm] -> (R)-2,3-dihydroxy-3-methylbutanoate [mitochondrion] + NADP(+) [mitochondrion]
   Genes: ILV5 [W0TAV6_KLUMD]

56. dihydroxy-acid dehydratase (2,3-dihydroxy-3-methylbutanoate) (r_0352), EC 4.2.1.9
   (R)-2,3-dihydroxy-3-methylbutanoate -> 3-methyl-2-oxobutanoate + H2O  (mitochondrion)
   Genes: ILV3 [W0TB52_KLUMD]

57. acetolactate synthase (No2) (r_0097No2)
   3.4507e-05 prot_W0T7M0 [cytoplasm] + pmet_r_0097 [mitochondrion] -> 2-acetyllactic acid [mitochondrion] + CO2 [mitochondrion]
   Genes: ILV2 [W0T7M0_KLUMD]

58. 2-aminoadipate transaminase (r_0018), EC 2.6.1.39, 2.6.1.57, 2.6.1.7
   2-oxoadipic acid + L-glutamate -> 2-oxoglutarate + L-2-aminoadipate  (cytoplasm)
   Genes: YER152C [W0T9X1_KLUMD] or ARO8 [W0T517_KLUMD] or BNA3 [W0TD28_KLUMD]

59. isoleucine transaminase (r_0663), EC 2.6.1.42
   2-oxoglutarate + L-isoleucine -> (S)-3-methyl-2-oxopentanoate + L-glutamate  (cytoplasm)
   Genes: BAT2 [YJR148W]

60. isoleucine transaminase (reversible) (r_0663_REV), EC 2.6.1.42
   (S)-3-methyl-2-oxopentanoate + L-glutamate -> 2-oxoglutarate + L-isoleucine  (cytoplasm)
   Genes: BAT2 [YJR148W]

61. L-erythro-4-hydroxyglutamate:2-oxoglutarate aminotransferase (r_0681), EC 2.6.1.1
   2-oxoglutarate + erythro-4-hydroxy-L-glutamic acid -> 4-hydroxy-2-oxoglutarate + L-glutamate  (cytoplasm)
   Genes: AAT2 [W0T8Z5_KLUMD]

62. tyrosine transaminase (r_1063), EC 2.6.1.39, 2.6.1.57
   3-(4-hydroxyphenyl)pyruvate + L-glutamate -> 2-oxoglutarate + L-tyrosine  (cytoplasm)
   Genes: ARO8 [W0T517_KLUMD]

63. leucine transaminase (r_0699), EC 2.6.1.42
   2-oxoglutarate + L-leucine -> 4-methyl-2-oxopentanoate + L-glutamate  (cytoplasm)
   Genes: BAT2 [YJR148W]

64. leucine transaminase (reversible) (r_0699_REV), EC 2.6.1.42
   4-methyl-2-oxopentanoate + L-glutamate -> 2-oxoglutarate + L-leucine  (cytoplasm)
   Genes: BAT2 [YJR148W]

65. phenylalanine transaminase (r_0851), EC 2.6.1.39, 2.6.1.57
   2-oxoglutarate + L-phenylalanine -> keto-phenylpyruvate + L-glutamate  (cytoplasm)
   Genes: ARO8 [W0T517_KLUMD]

66. phenylalanine transaminase (reversible) (r_0851_REV), EC 2.6.1.39, 2.6.1.57
   keto-phenylpyruvate + L-glutamate -> 2-oxoglutarate + L-phenylalanine  (cytoplasm)
   Genes: ARO8 [W0T517_KLUMD]

67. tryptophan transaminase (r_1056), EC 2.6.1.39, 2.6.1.57
   2-oxoglutarate + L-tryptophan -> indole-3-pyruvate + L-glutamate  (cytoplasm)
   Genes: ARO8 [W0T517_KLUMD]

68. valine transaminase (reversible) (r_1087_REV), EC 2.6.1.42
   3-methyl-2-oxobutanoate + L-glutamate -> 2-oxoglutarate + L-valine  (cytoplasm)
   Genes: BAT2 [YJR148W]

69. valine transaminase (r_1087), EC 2.6.1.42
   2-oxoglutarate + L-valine -> 3-methyl-2-oxobutanoate + L-glutamate  (cytoplasm)
   Genes: BAT2 [YJR148W]

70. 2-isopropylmalate synthase (r_0024), EC 2.3.3.13
   3-methyl-2-oxobutanoate + acetyl-CoA + H2O -> 2-isopropylmalate + CoA + H+  (cytoplasm)
   Genes: LEU4 [W0TE03_KLUMD] or LEU9 [YOR108W]

71. 2-isopropylmalate hydratase (reversible) (No1) (r_0023_REVNo1)
   2-isopropylmalate + 2.9965e-05 prot_W0TCR6 -> 2-isopropylmaleic acid + H2O  (cytoplasm)
   Genes: LEU1 [W0TCR6_KLUMD]

72. 2-isopropylmalate hydratase (No1) (r_0023No1)
   2-isopropylmaleic acid + H2O + 2.9965e-05 prot_W0TCR6 -> 2-isopropylmalate  (cytoplasm)
   Genes: LEU1 [W0TCR6_KLUMD]

73. 3-isopropylmalate dehydratase (reversible) (No1) (r_0060_REVNo1)
   2-isopropylmaleic acid + H2O + 2.9965e-05 prot_W0TCR6 -> (2R,3S)-3-isopropylmalate  (cytoplasm)
   Genes: LEU1 [W0TCR6_KLUMD]

74. 3-isopropylmalate dehydratase (No1) (r_0060No1)
   (2R,3S)-3-isopropylmalate + 2.9965e-05 prot_W0TCR6 -> 2-isopropylmaleic acid + H2O  (cytoplasm)
   Genes: LEU1 [W0TCR6_KLUMD]

75. 3-isopropylmalate dehydrogenase (No1) (r_0061No1)
   (2R,3S)-3-isopropylmalate + NAD + 3.0694e-05 prot_W0T818 -> (2S)-2-isopropyl-3-oxosuccinate + H+ + NADH  (cytoplasm)
   Genes: LEU2 [W0T818_KLUMD]

76. 2-oxo-4-methyl-3-carboxypentanoate decarboxylation (r_0029), EC 2.6.1.42
   (2S)-2-isopropyl-3-oxosuccinate + H+ -> 4-methyl-2-oxopentanoate + CO2  (cytoplasm)
   Genes: BAT2 [YJR148W]

77. aspartate transaminase (reversible) (arm) (arm_r_0216_REV)
   L-glutamate + oxaloacetate -> pmet_r_0216_REV  (cytoplasm)
   Genes: AAT2 [W0T8Z5_KLUMD] or AAT1 [W0T718_KLUMD]

78. aspartate transaminase (reversible) (No1) (r_0216_REVNo1)
   4.8393e-07 prot_W0T8Z5 + pmet_r_0216_REV -> 2-oxoglutarate + L-aspartate  (cytoplasm)
   Genes: AAT2 [W0T8Z5_KLUMD]

79. 2-aminoadipate transaminase (reversible) (r_0018_REV), EC 2.6.1.39, 2.6.1.57, 2.6.1.7
   2-oxoglutarate + L-2-aminoadipate -> 2-oxoadipic acid + L-glutamate  (cytoplasm)
   Genes: YER152C [W0T9X1_KLUMD] or ARO8 [W0T517_KLUMD] or BNA3 [W0TD28_KLUMD]

80. isocitrate dehydrogenase (NADP) (reversible) (r_0659_REV), EC 1.1.1.42
   2-oxoglutarate + CO2 + NADPH -> isocitrate + NADP(+)  (cytoplasm)
   Genes: IDP2 [YLR174W]

81. isocitrate dehydrogenase (NADP) (r_0659), EC 1.1.1.42
   isocitrate + NADP(+) -> 2-oxoglutarate + CO2 + NADPH  (cytoplasm)
   Genes: IDP2 [YLR174W]

82. tyrosine transaminase (reversible) (r_1063_REV), EC 2.6.1.39, 2.6.1.57
   2-oxoglutarate + L-tyrosine -> 3-(4-hydroxyphenyl)pyruvate + L-glutamate  (cytoplasm)
   Genes: ARO8 [W0T517_KLUMD]

83. aspartate transaminase (arm) (arm_r_0216)
   2-oxoglutarate + L-aspartate -> pmet_r_0216  (cytoplasm)
   Genes: AAT2 [W0T8Z5_KLUMD] or AAT1 [W0T718_KLUMD]

84. aspartate transaminase (No1) (r_0216No1)
   pmet_r_0216 + 8.6266e-07 prot_W0T8Z5 -> L-glutamate + oxaloacetate  (cytoplasm)
   Genes: AAT2 [W0T8Z5_KLUMD]

85. aspartate transaminase (No2) (r_0216No2)
   pmet_r_0216 + 8.6266e-07 prot_W0T718 -> L-glutamate + oxaloacetate  (cytoplasm)
   Genes: AAT1 [W0T718_KLUMD]

86. cis-aconitate(3-) to isocitrate (reversible) (r_2305_REV), EC 4.2.1.3
   isocitrate -> cis-aconitate + H2O  (cytoplasm)
   Genes: ACO1 [YLR304C]

87. cis-aconitate(3-) to isocitrate (r_2305), EC 4.2.1.3
   cis-aconitate + H2O -> isocitrate  (cytoplasm)
   Genes: ACO1 [YLR304C]

88. citrate to cis-aconitate(3-), cytoplasmic (reversible) (r_0303_REV), EC 4.2.1.3
   cis-aconitate + H2O -> citrate  (cytoplasm)
   Genes: ACO1 [YLR304C]

89. citrate to cis-aconitate(3-), cytoplasmic (r_0303), EC 4.2.1.3
   citrate -> cis-aconitate + H2O  (cytoplasm)
   Genes: ACO1 [YLR304C]

90. aspartate kinase (No1) (r_0215No1)
   ATP + L-aspartate + 1.2237e-06 prot_W0TC56 -> 4-phospho-L-aspartate + ADP  (cytoplasm)
   Genes: HOM3 [W0TC56_KLUMD]

91. aspartate-semialdehyde dehydrogenase (r_0219), EC 1.2.1.11
   4-phospho-L-aspartate + H+ + NADPH -> L-aspartate 4-semialdehyde + NADP(+) + phosphate  (cytoplasm)
   Genes: HOM2 [W0TBX9_KLUMD]

92. aspartate transaminase (reversible) (No2) (r_0216_REVNo2)
   4.8393e-07 prot_W0T718 + pmet_r_0216_REV -> 2-oxoglutarate + L-aspartate  (cytoplasm)
   Genes: AAT1 [W0T718_KLUMD]

Genes: YER152C, ARO8, BNA3, LEU4, LEU9, CIT3, BAT2, ARG5,6, ARG8, AAT2, HOM2, ACO1, CIT1, CIT2, ILV3, LYS21, LYS20, LYS12, IDH1, IDH2, IDP2, IDP3, ALT1, ILV6, ILV2, LEU1, LYS4, BAT1, LEU2, ILV5, HOM3, AAT1, ACO2, ARG2, ARG7, IDP1